Ligases: forming carbon-oxygen bonds (EC 6.1) in the metabolic network seed_Seed83332_1 of Mycobacterium tuberculosis (strain ATCC 25618 / H37Rv)

- D-alanine-poly(phosphoribitol) ligase (rxn10191): 45 D-alanine + 45 ATP + Prenol-45n teichoic acid => 45 diphosphate + Prenol-45n teichoic acid-alanine substituted + 45 AMP [cytoplasm]. EC 6.1.1.13
- L-glutamate:tRNA(Glu) ligase (AMP-forming) (rxn06937): ATP + L-glutamate + a tRNAglu => diphosphate + AMP + L-Glutamyl-tRNA-Glu [cytoplasm]. Genes: peg.2994. EC 6.1.1.17, 6.1.1.24
